A KEGG organism pathway
Organism: Hymenobacter cellulosilyticus (Prokaryotes > Bacteria > Bacteroidota > Hymenobacter)
The steps and any description are KEGG's general ones. This genome's genes are matched to them by orthology.

Genes:
* MUN79_06210: MBOAT family protein [K19294]
* MUN79_06220: hypothetical protein [K19294]
* MUN79_05185: glycosyltransferase [K11936; EC 2.4.1.-]
* MUN79_11280: serine O-acetyltransferase [K00640; EC 2.3.1.30]

This pathway is Exopolysaccharide biosynthesis - Hymenobacter cellulosilyticus.
KEGG pathway hcu00543
Class: Metabolism > Glycan biosynthesis and metabolism

Extracellular polysaccharides or exopolysaccharides (EPS) are diverse macromolecules synthesized by microorganisms and secreted into the surrounding environment. Major parts of biofilms for bacterial communities are formed by exopolysaccharides, such as colonic acid, alginate, Psl polysaccharide, poly-N-acetyl-glucosamine and vibrio polysaccharide. Other examples of EPSs include amylovoran and stewartan in plant-pathogenic bacteria, as well as industrially used xanthan.
